XMP biosynthesis via de novo pathway in Saccharopolyspora phatthalungensis

Class: Purine metabolism. Proteins placed by automatic annotation (unreviewed entries).

Sub-pathway: XMP from IMP
Step 1 of 1: IMP dehydrogenase (EC 1.1.1.205). Genes: guaB (BJ970_002377, A0A840QD35)
  IMP + NAD(+) + H2O = XMP + NADH + H(+) [RHEA:11708]
